Organism: Enterococcus devriesei. Proteins placed by automatic annotation (unreviewed entries).

Sub-pathway: UDP from UMP (UMPK route)
Step 1 of 1: UMP kinase (EC 2.7.4.22). Genes: pyrH (RV00_GL000484, A0A1L8SZS1)
  UMP + ATP = UDP + ADP [RHEA:24400]

Sub-pathway: CTP from UDP
Step 2 of 2: CTP synthase (glutamine hydrolyzing) (EC 6.3.4.2). Genes: pyrG (RV00_GL001128, A0A1L8SXH9)
  UTP + L-glutamine + ATP + H2O = CTP + L-glutamate + ADP + phosphate + 2 H(+) [RHEA:26426]
  L-glutamine + H2O = L-glutamate + NH4(+) [RHEA:15889]
  UTP + NH4(+) + ATP = CTP + ADP + phosphate + 2 H(+) [RHEA:16597]

Pathway: CTP biosynthesis via de novo pathway (pyrimidine metabolism) in Enterococcus devriesei.
